One subsystem of EMBL GEMs Desulfurella acetivorans A63, a genome-scale metabolic model of Desulfurella acetivorans A63: 4 reactions and 5 genes.
The model file names no subsystems; reactions are grouped by the subsystem or pathway that their identifiers have in BiGG, VMH, KEGG or MetaCyc, so a group may be only a fragment of its pathway.

1. Adenosylhomocysteinase, EC 3.3.1.1
   S-Adenosyl-L-homocysteine + H2O <=> Adenosine + L-Homocysteine  (cytosol)
   Genes: WP_025392873.1

2. Homocysteine S-methyltransferase, EC 2.1.1.10
   S-Adenosyl-L-methionine + L-Homocysteine => S-Adenosyl-L-homocysteine + H+ + L-Methionine  (cytosol)
   Genes: WP_025392240.1

3. Methionine adenosyltransferase, EC 2.5.1.6
   ATP + H2O + L-Methionine => S-Adenosyl-L-methionine + Phosphate + Diphosphate  (cytosol)
   Genes: WP_038573018.1

4. Methionine synthase, EC 2.1.1.13
   5-Methyltetrahydrofolate + L-Homocysteine => H+ + L-Methionine + 5,6,7,8-Tetrahydrofolate  (cytosol)
   Genes: WP_025391262.1 or WP_025391832.1 or (WP_025391262.1 and WP_025392240.1)

Genes: WP_025392873.1, WP_025392240.1, WP_038573018.1, WP_025391262.1, WP_025391832.1

Subsystem: Methionine Metabolism